# Benzoate degradation - Tsukamurella tyrosinosolvens
KEGG pathway tsm00362
Organism: Tsukamurella tyrosinosolvens (Prokaryotes > Bacteria > Actinomycetota > Tsukamurella)
Genes are placed on KEGG's reference pathway by orthology. The organism may not use every step.
Class: Metabolism > Xenobiotics biodegradation and metabolism

## Catechol ortho-cleavage, catechol => 3-oxoadipate (module M00568, partly present)
(1) Catechol => cis,cis-Muconate. Catechol + Oxygen <=> cis,cis-Muconate (R00817, EC 1.13.11.1). Catalysed by catechol 1,2-dioxygenase: ASU32_06525.
(2) cis,cis-Muconate <=> (S)-5-Oxo-2,5-dihydrofuran-2-acetate. Reaction R06989. No gene is listed for this step.
(3) (S)-5-Oxo-2,5-dihydrofuran-2-acetate <=> 2-Oxo-2,3-dihydrofuran-5-acetate (R06990, EC 5.3.3.4). Catalysed by muconolactone D-isomerase: ASU32_06520.
(4) 2-Oxo-2,3-dihydrofuran-5-acetate => 3-Oxoadipate. 2-Oxo-2,3-dihydrofuran-5-acetate + H2O <=> 3-Oxoadipate (R02991, EC 3.1.1.24). Catalysed by 3-oxoadipate enol-lactonase: ASU32_01730.

## Further reactions
  Cyclohexane-1-carboxylate => trans-4-Hydroxycyclohexanecarboxylate. Cyclohexane-1-carboxylate + 2 Reduced ferredoxin + Oxygen + 2 H+ <=> trans-4-Hydroxycyclohexanecarboxylate + 2 Oxidized ferredoxin + H2O (R13327, EC 1.14.15.40). Catalysed by 3-phenylpropionate/trans-cinnamate dioxygenase ferredoxin reductase component: ASU32_06215, ASU32_15340.
  2-Hydroxy-2,4-pentadienoate => 4-Hydroxy-2-oxopentanoate. 2-Hydroxy-2,4-pentadienoate + H2O <=> 4-Hydroxy-2-oxopentanoate (R02601, EC 4.2.1.80). Catalysed by 2-keto-4-pentenoate hydratase: ASU32_13605, ASU32_21605.
  4-Hydroxy-2-oxopentanoate => Acetaldehyde + Pyruvate. Acetaldehyde + Pyruvate <=> 4-Hydroxy-2-oxopentanoate (R00750, EC 4.1.3.39). Catalysed by 4-hydroxy 2-oxovalerate aldolase: ASU32_21615.
  Acetaldehyde <=> Acetyl-CoA. Acetaldehyde + CoA + NAD+ <=> Acetyl-CoA + NADH + H+ (R00228, EC 1.2.1.10). Catalysed by acetaldehyde dehydrogenase: ASU32_21620.
  3-Oxoadipate => 3-Oxoadipyl-CoA. Succinyl-CoA + 3-Oxoadipate <=> Succinate + 3-Oxoadipyl-CoA (R02990, EC 2.8.3.6). Catalysed by 3-oxoadipate CoA-transferase, alpha subunit: ASU32_06515; 3-oxoadipate CoA-transferase, beta subunit: ASU32_06510.
  3-Oxoadipyl-CoA => Succinyl-CoA + Acetyl-CoA. Succinyl-CoA + Acetyl-CoA <=> CoA + 3-Oxoadipyl-CoA (R00829, EC 2.3.1.16). Catalysed by acetyl-CoA acyltransferase: ASU32_09160, ASU32_21785, ASU32_21835, ASU32_23230.
  2-Carboxy-2,5-dihydro-5-oxofuran-2-acetate <=> 2-Oxo-2,3-dihydrofuran-5-acetate. 2-Carboxy-2,5-dihydro-5-oxofuran-2-acetate <=> 2-Oxo-2,3-dihydrofuran-5-acetate + CO2 (R03470, EC 4.1.1.44). Catalysed by 4-carboxymuconolactone decarboxylase: ASU32_22925.
  Pimeloyl-CoA => 6-Carboxyhex-2-enoyl-CoA. Pimeloyl-CoA + NAD+ <=> 6-Carboxyhex-2-enoyl-CoA + NADH + H+ (R05311, EC 1.3.1.62). Catalysed by pimeloyl-CoA dehydrogenase small subunit: ASU32_09750.
  3-Hydroxypimeloyl-CoA => 3-Oxopimeloyl-CoA. 3-Hydroxypimeloyl-CoA + NAD+ <=> 3-Oxopimeloyl-CoA + NADH + H+ (R05305, EC 1.1.1.35). Catalysed by 3-hydroxyacyl-CoA dehydrogenase / enoyl-CoA hydratase / 3-hydroxybutyryl-CoA epimerase: ASU32_01915, ASU32_23720.
  3-Oxopimeloyl-CoA => Glutaryl-CoA. 3-Oxopimeloyl-CoA + CoA <=> Glutaryl-CoA + Acetyl-CoA (R05586, EC 2.3.1.16). Catalysed by acetyl-CoA acyltransferase: ASU32_09160, ASU32_21785, ASU32_21835, ASU32_23230.
  Glutaryl-CoA => Crotonoyl-CoA. Glutaryl-CoA + Electron-transferring flavoprotein <=> Crotonoyl-CoA + Reduced electron-transferring flavoprotein + CO2 (R02488, EC 1.3.8.6). Catalysed by glutaryl-CoA dehydrogenase: ASU32_07515, ASU32_17335.
  Crotonoyl-CoA => (S)-3-Hydroxybutanoyl-CoA. (S)-3-Hydroxybutanoyl-CoA <=> Crotonoyl-CoA + H2O (R03026, EC 4.2.1.17). Catalysed by enoyl-CoA hydratase: ASU32_16600; 3-hydroxyacyl-CoA dehydrogenase / enoyl-CoA hydratase / 3-hydroxybutyryl-CoA epimerase: ASU32_01915, ASU32_23720.
  (S)-3-Hydroxybutanoyl-CoA => Acetoacetyl-CoA. (S)-3-Hydroxybutanoyl-CoA + NADP+ <=> Acetoacetyl-CoA + NADPH + H+ (R01976, EC 1.1.1.157). Catalysed by 3-hydroxybutyryl-CoA dehydrogenase: ASU32_07700, ASU32_12220, ASU32_20930.
  Acetoacetyl-CoA => Acetyl-CoA. 2 Acetyl-CoA <=> CoA + Acetoacetyl-CoA (R00238, EC 2.3.1.16, 2.3.1.9). Catalysed by acetyl-CoA C-acetyltransferase: ASU32_21785, ASU32_21835, ASU32_01910, ASU32_02320, ASU32_06500, ASU32_07140, ASU32_09970, ASU32_21750, ASU32_23715; acetyl-CoA acyltransferase: ASU32_09160, ASU32_21785, ASU32_21835, ASU32_23230.
  Benzoate => (1R,6S)-1,6-Dihydroxycyclohexa-2,4-diene-1-carboxylate. Benzoate + NADH + H+ + Oxygen <=> (1R,6S)-1,6-Dihydroxycyclohexa-2,4-diene-1-carboxylate + NAD+ (R05621, EC 1.14.12.10). Catalysed by benzoate/toluate 1,2-dioxygenase subunit alpha: ASU32_06540; benzoate/toluate 1,2-dioxygenase subunit beta: ASU32_06545; benzoate/toluate 1,2-dioxygenase reductase component: ASU32_06550.
  Benzoate => (1R,6S)-1,6-Dihydroxycyclohexa-2,4-diene-1-carboxylate. Benzoate + NADPH + H+ + Oxygen <=> (1R,6S)-1,6-Dihydroxycyclohexa-2,4-diene-1-carboxylate + NADP+ (R05622, EC 1.14.12.10). Catalysed by benzoate/toluate 1,2-dioxygenase subunit alpha: ASU32_06540; benzoate/toluate 1,2-dioxygenase subunit beta: ASU32_06545; benzoate/toluate 1,2-dioxygenase reductase component: ASU32_06550.

## Compounds on the reference map, across all species
Pyruvate; Acetyl-CoA; Oxaloacetate; Acetaldehyde; Catechol; Succinyl-CoA; Phenol; 4-Hydroxybenzoate; Benzoate; 2,3-Dihydroxybenzoate; 3,4-Dihydroxybenzoate; Acetoacetyl-CoA; Benzoyl-CoA; Glutaryl-CoA; Hydroquinone; 3-Hydroxybenzoate; 2-Hydroxy-2,4-pentadienoate; 2,5-Dihydroxybenzoate; 2-Hydroxymuconate semialdehyde; 3-Oxoadipate; Crotonoyl-CoA; Pimeloyl-CoA; (S)-3-Hydroxybutanoyl-CoA; 3-Carboxy-cis,cis-muconate; 2-Carboxy-2,5-dihydro-5-oxofuran-2-acetate; Benzene; Resorcinol; 2-Maleylacetate; 3-Oxoadipyl-CoA; Glutaconyl-1-CoA; cis,cis-Muconate; 2-Hydroxymuconate; 4-Methoxybenzoate; Benzene-1,2,4-triol; 4-Hydroxybenzoyl-CoA; gamma-Oxalocrotonate; 2-Oxo-2,3-dihydrofuran-5-acetate; 4-Hydroxy-2-oxopentanoate; 2-Pyrone-4,6-dicarboxylate; 3-Hydroxy-cis,cis-muconate; 4-Oxocyclohexanecarboxylate; cis-1,2-Dihydrobenzene-1,2-diol; 4-Carboxy-4-hydroxy-2-oxoadipate; (1E,3E)-4-Hydroxybuta-1,3-diene-1,2,4-tricarboxylate; trans-4-Hydroxycyclohexanecarboxylate; (1E)-4-Oxobut-1-ene-1,2,4-tricarboxylate; 3-Carboxy-2-hydroxymuconate semialdehyde; 4-Carboxy-2-hydroxymuconate semialdehyde; 3-Carboxy-2,5-dihydro-5-oxofuran-2-acetate; 2-Hydroxy-2-hydropyrone-4,6-dicarboxylate; Parapyruvate; 4-Methylene-2-oxoglutarate; (1R,6S)-1,6-Dihydroxycyclohexa-2,4-diene-1-carboxylate; Cyclohexa-1,5-diene-1-carbonyl-CoA; 2-Aminobenzenesulfonate; 3-Sulfocatechol; 3-Hydroxypimeloyl-CoA; 3-Oxopimeloyl-CoA; 6-Carboxyhex-2-enoyl-CoA; 6-Hydroxycyclohex-1-ene-1-carbonyl-CoA; Cyclohexa-2,5-diene-1-carbonyl-CoA; Cyclohexa-1,4-diene-1-carbonyl-CoA; Cyclohex-1-ene-1-carbonyl-CoA; 2-Hydroxycyclohexane-1-carbonyl-CoA; 2-Oxocyclohexane-1-carbonyl-CoA; 6-Oxocyclohex-1-ene-1-carbonyl-CoA; Cyclohexane-1-carboxylate; Cyclohexane-1-carbonyl-CoA; 5-Carboxy-2-pentenoyl-CoA; (S)-5-Oxo-2,5-dihydrofuran-2-acetate; 3,4-Didehydroadipyl-CoA; 3,4-Didehydroadipyl-CoA semialdehyde; 2,3-Epoxy-2,3-dihydrobenzoyl-CoA; 2,6-Dihydroxybenzoate; cis-4-Hydroxycyclohexane-1-carboxylate; 4-Oxocyclohex-2-ene-1-carboxylate; 4-Oxocyclohex-2,5-dienecarboxylate

## Related pathways
  Glycolysis / Gluconeogenesis; Citrate cycle (TCA cycle); Tyrosine metabolism; Phenylalanine metabolism; Chlorocyclohexane and chlorobenzene degradation; Aminobenzoate degradation; Folate biosynthesis
